UMP biosynthesis via de novo pathway in Pectinatus brassicae

Class: Pyrimidine metabolism. Proteins placed by automatic annotation (unreviewed entries).

Sub-pathway: (S)-dihydroorotate from bicarbonate
Step 1 of 3: carbamoyl-phosphate synthase (glutamine-hydrolyzing) (EC 6.3.5.5); glutaminase (EC 3.5.1.2). Genes: carA (HNR32_001331, A0A840UT95)
  hydrogencarbonate + L-glutamine + 2 ATP + H2O = carbamoyl phosphate + L-glutamate + 2 ADP + phosphate + 2 H(+) [RHEA:18633]
  L-glutamine + H2O = L-glutamate + NH4(+) [RHEA:15889]
Step 1 of 3: carbamoyl-phosphate synthase (glutamine-hydrolyzing) (EC 6.3.5.5); carbamoyl-phosphate synthase (ammonia) (EC 6.3.4.16). Genes: carB (HNR32_001332, A0A840UTN6)
  hydrogencarbonate + L-glutamine + 2 ATP + H2O = carbamoyl phosphate + L-glutamate + 2 ADP + phosphate + 2 H(+) [RHEA:18633]
  hydrogencarbonate + NH4(+) + 2 ATP = carbamoyl phosphate + 2 ADP + phosphate + 2 H(+) [RHEA:18029]
Step 2 of 3: aspartate carbamoyltransferase (EC 2.1.3.2). Genes: pyrB (HNR32_001329, A0A840UEN7)
  carbamoyl phosphate + L-aspartate = N-carbamoyl-L-aspartate + phosphate + H(+) [RHEA:20013]
Step 3 of 3: dihydroorotase (EC 3.5.2.3). Genes: pyrC (HNR32_001330, A0A840UPQ3)
  (S)-dihydroorotate + H2O = N-carbamoyl-L-aspartate + H(+) [RHEA:24296]

Sub-pathway: UMP from orotate
Step 1 of 2: orotate phosphoribosyltransferase (EC 2.4.2.10). Genes: pyrE (HNR32_002623, A0A840UI92)
  orotidine 5'-phosphate + diphosphate = orotate + 5-phospho-alpha-D-ribose 1-diphosphate [RHEA:10380]
Step 2 of 2: orotidine-5'-phosphate decarboxylase (EC 4.1.1.23). Genes: pyrF (HNR32_002620, A0A840URT1)
  orotidine 5'-phosphate + H(+) = UMP + CO2 [RHEA:11596]

Not placed at a step:
Member. Genes: pyrD (HNR32_001334, A0A840UGE0)
  (S)-dihydroorotate + A = orotate + AH2 [RHEA:18073]
Other members. Genes: pyrK (HNR32_001333, A0A840UUP9)
